DTTP biosynthesis in Thauera phenylacetica B4P

Class: Pyrimidine metabolism. Proteins placed by automatic annotation (unreviewed entries).

Member: thymidylate synthase (EC 2.1.1.45). Genes: thyA (C667_18956, N6YMC0)
  dUMP + (6R)-5,10-methylene-5,6,7,8-tetrahydrofolate = 7,8-dihydrofolate + dTMP [RHEA:12104]
